One subsystem of EMBL GEMs Thalassotalea crassostreae LPB0090, a genome-scale metabolic model of Thalassotalea crassostreae LPB0090: 32 reactions and 24 genes.
The model file names no subsystems; reactions are grouped by the subsystem or pathway that their identifiers have in BiGG, VMH, KEGG or MetaCyc, so a group may be only a fragment of its pathway.

- Acetaldehyde [extracellular space] <=> Acetaldehyde [cytosol]. Acetaldehyde reversible transport, spontaneous (no gene).
- L-Alanine [extracellular space] + H+ [extracellular space] <=> L-Alanine [cytosol] + H+ [cytosol]. L alanine reversible transport via proton symport, encoded by WP_068546387.1 or WP_068546934.1.
- L-Arginine [extracellular space] + H+ [extracellular space] => L-Arginine [cytosol] + H+ [cytosol]. L arganine reversible transport via proton symport, encoded by WP_068546190.1.
- L-Arginine [extracellular space] <=> L-Arginine [cytosol]. ARGtiDF, encoded by WP_068546190.1.
- Benzoate [extracellular space] <=> Benzoate [cytosol]. Benzoate transport (diffusion), spontaneous (no gene).
- Choline [extracellular space] + H+ [extracellular space] <=> Choline [cytosol] + H+ [cytosol]. Choline transport via proton symport, encoded by WP_068544440.1 or WP_068544812.1.
- CO2 [extracellular space] <=> CO2 [cytosol]. CO2 transporter via diffusion, spontaneous (no gene).
- Deoxyadenosine [extracellular space] + H+ [extracellular space] => Deoxyadenosine [cytosol] + H+ [cytosol]. Deoxyadenosine transport in via proton symport, encoded by WP_068547668.1.
- Deoxycytidine [extracellular space] + H+ [extracellular space] => Deoxycytidine [cytosol] + H+ [cytosol]. Deoxycytidine transport in via proton symport, encoded by WP_068547668.1.
- Deoxyuridine [extracellular space] + H+ [extracellular space] => Deoxyuridine [cytosol] + H+ [cytosol]. Deoxyuridine transport in via proton symport, encoded by WP_068547668.1.
- Ethanolamine [extracellular space] <=> Ethanolamine [cytosol]. Ethanolamine transport via diffusion  extracellular, no gene assigned.
- L-Fucose [extracellular space] + H+ [extracellular space] <=> L-Fucose [cytosol] + H+ [cytosol]. L-fucose transport via proton symport, encoded by WP_082897062.1.
- D-Glucose [extracellular space] + H+ [extracellular space] => D-Glucose [cytosol] + H+ [cytosol]. D-glucose transport in via proton symport, encoded by WP_068544468.1.
- Glycine [extracellular space] + H+ [extracellular space] <=> Glycine [cytosol] + H+ [cytosol]. Glycine reversible transport via proton symport, encoded by WP_068546934.1.
- H2O [extracellular space] <=> H2O [cytosol]. H2O transport via diffusion, encoded by WP_068546895.1 (can also be spontaneous).
- Hydrogen sulfide [extracellular space] <=> Hydrogen sulfide [cytosol]. H2St, spontaneous (no gene).
- H+ [extracellular space] + Potassium [extracellular space] => H+ [cytosol] + Potassium [cytosol]. Potassium reversible transport  via proton symport, encoded by WP_068546565.1 or WP_068547029.1.
- L-Lysine [extracellular space] <=> L-Lysine [cytosol]. LYStiDF, encoded by WP_068546190.1.
- Sodium [cytosol] + H+ [extracellular space] => H+ [cytosol] + Sodium [extracellular space]. Sodium proton antiporter  HNA is 11, encoded by WP_068545251.1 or WP_068546348.1 or WP_068546984.1 or WP_068546985.1.
- 2 Sodium [cytosol] + 3 H+ [extracellular space] => 3 H+ [cytosol] + 2 Sodium [extracellular space]. Sodium proton antiporter (H:NA is 1.5), encoded by WP_068545272.1.
- Ammonium [extracellular space] <=> Ammonium [cytosol]. Ammonia reversible transport, encoded by WP_068544805.1 (can also be spontaneous).
- O2 [extracellular space] <=> O2 [cytosol]. O2 transport  diffusion, spontaneous (no gene).
- Ornithine [extracellular space] <=> Ornithine [cytosol]. Ornithine transport via diffusion, encoded by WP_068546190.1.
- H+ [extracellular space] + Phosphate [extracellular space] <=> H+ [cytosol] + Phosphate [cytosol]. Phosphate reversible transport via symport, encoded by WP_068545270.1 or WP_068545630.1.
- H+ [extracellular space] + L-Proline [extracellular space] <=> H+ [cytosol] + L-Proline [cytosol]. L proline reversible transport via proton symport, encoded by WP_082897238.1.
- Sodium [extracellular space] + L-Proline [extracellular space] => Sodium [cytosol] + L-Proline [cytosol]. Na+/Proline-L symporter, encoded by WP_068547449.1 or WP_082897238.1.
- Sodium [extracellular space] + L-Serine [extracellular space] => Sodium [cytosol] + L-Serine [cytosol]. L-serine via sodium symport, encoded by WP_068547081.1.
- 2 Sodium [extracellular space] + Sulfate [extracellular space] => 2 Sodium [cytosol] + Sulfate [cytosol]. SO4t4 2, encoded by WP_068545201.1.
- Spermidine [cytosol] + H+ [extracellular space] => H+ [cytosol] + Spermidine [extracellular space]. Spermidine transport out via proton antiport, encoded by WP_068547628.1.
- L Sorbose [extracellular space] <=> L Sorbose [cytosol]. L sorbose reversible transport, no gene assigned.
- Sodium [extracellular space] + L-Threonine [extracellular space] => Sodium [cytosol] + L-Threonine [cytosol]. L-threonine  via sodium symport, encoded by WP_068547081.1.
- H+ [extracellular space] + Uridine [extracellular space] => H+ [cytosol] + Uridine [cytosol]. Uridine transport in via proton symport, encoded by WP_068547668.1.

Subsystem: Transport, extracellular